L-isoleucine biosynthesis in Pseudomonas oryzae

Class: Amino-acid biosynthesis. Proteins placed by automatic annotation (unreviewed entries).

Sub-pathway: 2-oxobutanoate from L-threonine
Step 1 of 1: threonine ammonia-lyase (EC 4.3.1.19). Genes: ilvA (SAMN05216221_3791, A0A1H1YGW9)
  L-threonine = 2-oxobutanoate + NH4(+) [RHEA:22108]

Sub-pathway: L-isoleucine from 2-oxobutanoate
Step 1 of 4: acetolactate synthase (EC 2.2.1.6). Genes: SAMN05216221_4049 (A0A1H1Z2G1), SAMN05216221_4050 (A0A1H1Z441)
  2 pyruvate + H(+) = (2S)-2-acetolactate + CO2 [RHEA:25249]
Step 2 of 4: ketol-acid reductoisomerase (NADP(+)) (EC 1.1.1.86); ketol-acid reductoisomerase [NAD(P)(+)] (EC 1.1.1.383). Genes: ilvC (SAMN05216221_4051, A0A1H1Z2K2)
  (2R)-2,3-dihydroxy-3-methylbutanoate + NADP(+) = (2S)-2-acetolactate + NADPH + H(+) [RHEA:22068]
  (2R,3R)-2,3-dihydroxy-3-methylpentanoate + NADP(+) = (S)-2-ethyl-2-hydroxy-3-oxobutanoate + NADPH + H(+) [RHEA:13493]
Step 3 of 4: dihydroxy-acid dehydratase (EC 4.2.1.9). Genes: ilvD (SAMN05216221_3807, A0A1H1YHZ8)
  (2R)-2,3-dihydroxy-3-methylbutanoate = 3-methyl-2-oxobutanoate + H2O [RHEA:24809]
  (2R,3R)-2,3-dihydroxy-3-methylpentanoate = (S)-3-methyl-2-oxopentanoate + H2O [RHEA:27694]
Step 4 of 4: branched-chain-amino-acid transaminase (EC 2.6.1.42). Genes: ilvE (SAMN05216221_2893, A0A1H1VVX5)
  L-isoleucine + 2-oxoglutarate = (S)-3-methyl-2-oxopentanoate + L-glutamate [RHEA:24801]
  L-leucine + 2-oxoglutarate = 4-methyl-2-oxopentanoate + L-glutamate [RHEA:18321]
  L-valine + 2-oxoglutarate = 3-methyl-2-oxobutanoate + L-glutamate [RHEA:24813]
